# Cell cycle organisation > mitosis and meiosis > meiotic recombination > meiotic double strand break initiation > meiotic topoisomerase-VI complex > component b/MTOP6b

Organism: Gossypium hirsutum
Source: MapMan bin assignment (PLAZA 5.0)

Genes assigned to this bin (2):
- Gohir.A06G086900
- Gohir.D06G086400

Identifier: 13.3.5.2.1.2
Parent bin: Cell cycle organisation > mitosis and meiosis > meiotic recombination > meiotic double strand break initiation > meiotic topoisomerase-VI complex
